Pathway: Folate biosynthesis - Bacillus cereus biovar anthracis CI
KEGG pathway bal00790
Organism: Bacillus cereus biovar anthracis CI (Prokaryotes > Bacteria > Bacilli > Bacillus)
Projected from a reference pathway through KEGG orthologs, so not all of it need apply to this organism.
Class: Metabolism > Metabolism of cofactors and vitamins

## Tetrahydrofolate biosynthesis, GTP => THF (module M00126, complete in this genome)
1. GTP => Formamidopyrimidine nucleoside triphosphate. GTP + H2O <=> Formamidopyrimidine nucleoside triphosphate (R00428, EC 3.5.4.16). Catalysed by GTP cyclohydrolase IA: folE2 (BACI_c15540).
2. Formamidopyrimidine nucleoside triphosphate => 2,5-Diaminopyrimidine nucleoside triphosphate. Formamidopyrimidine nucleoside triphosphate + H2O <=> 2,5-Diaminopyrimidine nucleoside triphosphate + Formate (R05046, EC 3.5.4.16). Catalysed by GTP cyclohydrolase IA: folE2.
3. 2,5-Diaminopyrimidine nucleoside triphosphate <=> 2,5-Diamino-6-(5'-triphosphoryl-3',4'-trihydroxy-2'-oxopentyl)-amino-4-oxopyrimidine (R05048, EC 3.5.4.16). Catalysed by GTP cyclohydrolase IA: folE2.
4. 2,5-Diamino-6-(5'-triphosphoryl-3',4'-trihydroxy-2'-oxopentyl)-amino-4-oxopyrimidine => 7,8-Dihydroneopterin 3'-triphosphate. 7,8-Dihydroneopterin 3'-triphosphate + H2O <=> 2,5-Diamino-6-(5'-triphosphoryl-3',4'-trihydroxy-2'-oxopentyl)-amino-4-oxopyrimidine (R04639, EC 3.5.4.16). Catalysed by GTP cyclohydrolase IA: folE2.
5. 7,8-Dihydroneopterin 3'-triphosphate => Dihydroneopterin phosphate. 7,8-Dihydroneopterin 3'-triphosphate + H2O <=> Dihydroneopterin phosphate + Diphosphate (R04638, EC 3.6.1.67). Catalysed by dihydroneopterin triphosphate diphosphatase: ntpA (BACI_c26840).
6. Dihydroneopterin phosphate => 7,8-Dihydroneopterin. Reaction R04621. No gene is listed for this step.
* Alternative to steps 5-6: 7,8-Dihydroneopterin 3'-triphosphate => 7,8-Dihydroneopterin. 7,8-Dihydroneopterin 3'-triphosphate + 3 H2O <=> 7,8-Dihydroneopterin + 3 Orthophosphate (R04620, EC 3.1.3.1). Catalysed by alkaline phosphatase: phoB (BACI_c29550), BACI_c43320.
7. 7,8-Dihydroneopterin => 6-(Hydroxymethyl)-7,8-dihydropterin. 7,8-Dihydroneopterin <=> Glycolaldehyde + 6-(Hydroxymethyl)-7,8-dihydropterin (R03504, EC 4.1.2.25). Catalysed by 7,8-dihydroneopterin aldolase/epimerase/oxygenase: folB (BACI_c00840).
8. 6-(Hydroxymethyl)-7,8-dihydropterin => 6-Hydroxymethyl-7,8-dihydropterin diphosphate. ATP + 6-(Hydroxymethyl)-7,8-dihydropterin <=> AMP + 6-Hydroxymethyl-7,8-dihydropterin diphosphate (R03503, EC 2.7.6.3). Catalysed by 2-amino-4-hydroxy-6-hydroxymethyldihydropteridine diphosphokinase: folK (BACI_c00850).
9. From the product of step 7: 6-(Hydroxymethyl)-7,8-dihydropterin => Dihydropteroate. 6-(Hydroxymethyl)-7,8-dihydropterin + 4-Aminobenzoate <=> Dihydropteroate + H2O (R03066, EC 2.5.1.15). Catalysed by dihydropteroate synthase: sul (BACI_c00830).
10. From the product of step 8: 6-Hydroxymethyl-7,8-dihydropterin diphosphate => Dihydropteroate. 6-Hydroxymethyl-7,8-dihydropterin diphosphate + 4-Aminobenzoate <=> Diphosphate + Dihydropteroate (R03067, EC 2.5.1.15). Catalysed by dihydropteroate synthase: sul.
11. Dihydropteroate => Dihydrofolate. ATP + Dihydropteroate + L-Glutamate <=> ADP + Orthophosphate + Dihydrofolate (R02237, EC 6.3.2.12, 6.3.2.17). Catalysed by dihydrofolate synthase / folylpolyglutamate synthase: folC (BACI_c44440).
12. Dihydrofolate <=> Tetrahydrofolate. Tetrahydrofolate + NAD+ <=> Dihydrofolate + NADH + H+ (R00936, EC 1.5.1.3). Catalysed by dihydrofolate reductase: dfrA (BACI_c21940). Alternatively: Tetrahydrofolate + NADP+ <=> Dihydrofolate + NADPH + H+ (R00939, EC 1.5.1.3). Catalysed by dihydrofolate reductase: dfrA.

## PreQ1 biosynthesis, GTP => 7-Aminomethyl-7-deazaguanine (module M00988, complete in this genome)
1. GTP => Formamidopyrimidine nucleoside triphosphate. Reaction R00428 (folE2), as in step 1 of module M00126.
2. Formamidopyrimidine nucleoside triphosphate => 2,5-Diaminopyrimidine nucleoside triphosphate. Reaction R05046 (folE2), as in step 2 of module M00126.
3. 2,5-Diaminopyrimidine nucleoside triphosphate => 2,5-Diamino-6-(5'-triphosphoryl-3',4'-trihydroxy-2'-oxopentyl)-amino-4-oxopyrimidine. Reaction R05048 (folE2), as in step 3 of module M00126.
4. 2,5-Diamino-6-(5'-triphosphoryl-3',4'-trihydroxy-2'-oxopentyl)-amino-4-oxopyrimidine => 7,8-Dihydroneopterin 3'-triphosphate. Reaction R04639 (folE2), as in step 4 of module M00126.
5. 7,8-Dihydroneopterin 3'-triphosphate => 6-Carboxy-5,6,7,8-tetrahydropterin. 7,8-Dihydroneopterin 3'-triphosphate + H2O <=> 6-Carboxy-5,6,7,8-tetrahydropterin + Acetaldehyde + Triphosphate (R09959, EC 4.1.2.50). Catalysed by 6-pyruvoyltetrahydropterin/6-carboxytetrahydropterin synthase: ygcM (BACI_c13780).
6. 6-Carboxy-5,6,7,8-tetrahydropterin => 7-Carboxy-7-carbaguanine. 6-Carboxy-5,6,7,8-tetrahydropterin <=> 7-Carboxy-7-carbaguanine + Ammonia (R10002, EC 4.3.99.3). Catalysed by 7-carboxy-7-deazaguanine synthase: BACI_c13790.
7. 7-Carboxy-7-carbaguanine => 7-Cyano-7-carbaguanine. 2 ATP + Ammonia + 7-Carboxy-7-carbaguanine <=> 2 AMP + 2 Diphosphate + 7-Cyano-7-carbaguanine (R09978, EC 6.3.4.20). Catalysed by 7-cyano-7-deazaguanine synthase: BACI_c13770.
8. 7-Cyano-7-carbaguanine => 7-Aminomethyl-7-carbaguanine. 7-Aminomethyl-7-carbaguanine + 2 NADP+ <=> 7-Cyano-7-carbaguanine + 2 NADPH + 2 H+ (R07605, EC 1.7.1.13). Catalysed by 7-cyano-7-deazaguanine reductase: folE1 (BACI_c13800).

## Molybdenum cofactor biosynthesis, GTP => molybdenum cofactor (module M00880, complete in this genome)
1. GTP => (8S)-3',8-Cyclo-7,8-dihydroguanosine 5'-triphosphate. GTP + S-Adenosyl-L-methionine + Reduced acceptor <=> (8S)-3',8-Cyclo-7,8-dihydroguanosine 5'-triphosphate + 5'-Deoxyadenosine + L-Methionine + Acceptor (R09394, EC 4.1.99.22). Catalysed by GTP 3',8-cyclase: moaA1 (BACI_c20940), moaA2 (BACI_c35130), moaA3 (BACI_c47230).
2. (8S)-3',8-Cyclo-7,8-dihydroguanosine 5'-triphosphate => Precursor Z. (8S)-3',8-Cyclo-7,8-dihydroguanosine 5'-triphosphate + H2O <=> Precursor Z + Diphosphate (R11372, EC 4.6.1.17). Catalysed by cyclic pyranopterin monophosphate synthase: moaC (BACI_c47210).
3. Precursor Z => Molybdopterin. Precursor Z + 2 Thiocarboxy-[sulfur-carrier protein] <=> Molybdopterin + 2 Sulfur-carrier protein (R09395, EC 2.8.1.12). Catalysed by molybdopterin synthase catalytic subunit: moaE1 (BACI_c20970), moaE2 (BACI_c35090), moaE3 (BACI_c47170).
4. Molybdopterin => Adenylated molybdopterin. ATP + Molybdopterin <=> Diphosphate + Adenylated molybdopterin (R09726, EC 2.7.7.75). Catalysed by molybdopterin adenylyltransferase: mobB2 (BACI_c47610).
5. Adenylated molybdopterin => Molybdoenzyme molybdenum cofactor. Adenylated molybdopterin + Molybdate <=> Molybdoenzyme molybdenum cofactor + AMP + H2O (R09735, EC 2.10.1.1). Catalysed by molybdopterin molybdotransferase: moeA1 (BACI_c20960), moeA2 (BACI_c35100), moeA3 (BACI_c47200).

## Further reactions
* GTP => 2,5-Diamino-6-(5-phospho-D-ribosylamino)pyrimidin-4(3H)-one. GTP + 4 H2O <=> Formate + 2,5-Diamino-6-(5-phospho-D-ribosylamino)pyrimidin-4(3H)-one + 2 Orthophosphate (R00425, EC 3.5.4.25). Catalysed by GTP cyclohydrolase II: BACI_c33480; 3,4-dihydroxy 2-butanone 4-phosphate synthase / GTP cyclohydrolase II: ribA (BACI_c40830).
* 7,8-Dihydroneopterin 3'-triphosphate => 6-Pyruvoyltetrahydropterin. 7,8-Dihydroneopterin 3'-triphosphate <=> 6-Pyruvoyltetrahydropterin + Triphosphate (R04286, EC 4.2.3.12). Catalysed by 6-pyruvoyltetrahydropterin/6-carboxytetrahydropterin synthase: ygcM.
* 7,8-Dihydroneopterin => 7,8-Dihydroxanthopterin. 7,8-Dihydroneopterin + Oxygen <=> 7,8-Dihydroxanthopterin + Formate + Glycolaldehyde (R11037, EC 1.13.11.81). Catalysed by 7,8-dihydroneopterin aldolase/epimerase/oxygenase: folB.
* 7,8-Dihydroneopterin <=> 7,8-Dihydromonapterin (R11073, EC 5.1.99.8). Catalysed by 7,8-dihydroneopterin aldolase/epimerase/oxygenase: folB.
* Dihydrofolate <=> Folate. Dihydrofolate + NAD+ <=> Folate + NADH + H+ (R02235, EC 1.5.1.3). Catalysed by dihydrofolate reductase: dfrA.
* Folate => Tetrahydrofolate. Tetrahydrofolate + 2 NAD+ <=> Folate + 2 NADH + 2 H+ (R00937, EC 1.5.1.3). Catalysed by dihydrofolate reductase: dfrA.
* Tetrahydrofolate <=> THF-L-glutamate. ATP + Tetrahydrofolate + L-Glutamate <=> ADP + Orthophosphate + THF-L-glutamate (R00942, EC 6.3.2.17). Catalysed by dihydrofolate synthase / folylpolyglutamate synthase: folC.
* Folate => Tetrahydrofolate. Tetrahydrofolate + 2 NADP+ <=> Folate + 2 NADPH + 2 H+ (R00940, EC 1.5.1.3). Catalysed by dihydrofolate reductase: dfrA.
* Dihydrofolate <=> Folate. Dihydrofolate + NADP+ <=> Folate + NADPH + H+ (R02236, EC 1.5.1.3). Catalysed by dihydrofolate reductase: dfrA.
* Tetrahydrobiopterin => 4a-Hydroxytetrahydrobiopterin. L-Phenylalanine + Tetrahydrobiopterin + Oxygen <=> L-Tyrosine + 4a-Hydroxytetrahydrobiopterin (R07211, EC 1.14.16.1). Catalysed by phenylalanine-4-hydroxylase: pah (BACI_c43440).
* 4a-Hydroxytetrahydrobiopterin => Dihydrobiopterin. 4a-Hydroxytetrahydrobiopterin <=> Dihydrobiopterin + H2O (R04734, EC 4.2.1.96). Catalysed by 4a-hydroxytetrahydrobiopterin dehydratase: dcoH (BACI_c43450).
* 7,8-Dihydrobiopterin => Tetrahydrobiopterin. Tetrahydrobiopterin + NADP+ <=> 7,8-Dihydrobiopterin + NADPH + H+ (R11765, EC 1.5.1.3). Catalysed by dihydrofolate reductase: dfrA.
* Molybdoenzyme molybdenum cofactor => Guanylyl molybdenum cofactor. Molybdoenzyme molybdenum cofactor + GTP <=> Guanylyl molybdenum cofactor + Diphosphate (R11581, EC 2.7.7.77). Catalysed by molybdenum cofactor guanylyltransferase: mobA (BACI_c47600).
* 4-Amino-4-deoxychorismate => 4-Aminobenzoate. 4-Amino-4-deoxychorismate <=> 4-Aminobenzoate + Pyruvate (R05553, EC 4.1.3.38). Catalysed by 4-amino-4-deoxychorismate lyase: pabC (BACI_c00820).
* Chorismate => 4-Amino-4-deoxychorismate. Chorismate + 2 L-Glutamine + H2O <=> 4-Amino-4-deoxychorismate + 2 L-Glutamate + Ammonia (R12939, EC 2.6.1.123). Catalysed by 4-amino-4-deoxychorismate synthase (2-amino-4-deoxychorismate-forming) component II: pabA1 (BACI_c00810); 4-amino-4-deoxychorismate synthase (2-amino-4-deoxychorismate-forming) component I: pabB (BACI_c00800).
* THF-polyglutamate <=> THF-polyglutamate. ATP + THF-polyglutamate(n) + L-Glutamate <=> ADP + Orthophosphate + THF-polyglutamate(n+1) (R04241, EC 6.3.2.17). Catalysed by dihydrofolate synthase / folylpolyglutamate synthase: folC.

## Modules complete in this genome
* Tetrahydrofolate biosynthesis, GTP => THF (M00126)
* Molybdenum cofactor biosynthesis, GTP => molybdenum cofactor (M00880)
* PreQ1 biosynthesis, GTP => 7-Aminomethyl-7-deazaguanine (M00988)
